Organism: Amborella trichopoda
Source: MapMan bin assignment (PLAZA 5.0)

Genes assigned to this bin (1):
- ATR0665G378

MapMan bin: Protein modification > phosphorylation > protein kinase (CDC7)
Identifier: 18.4.10
Parent bin: Protein modification > phosphorylation
